Nicotinate and nicotinamide metabolism - Gallibacterium salpingitidis
KEGG pathway gss00760
Organism: Gallibacterium salpingitidis (Prokaryotes > Bacteria > other Gammaproteobacteria > Gallibacterium)
Derived from the reference map by orthology, which does not show that the pathway is active here.
Class: Metabolism > Metabolism of cofactors and vitamins

## Reactions
Nicotinate D-ribonucleotide <=> Deamino-NAD+. ATP + Nicotinate D-ribonucleotide <=> Diphosphate + Deamino-NAD+ (R03005, EC 2.7.7.1). Catalysed by HTH-type transcriptional regulator, transcriptional repressor of NAD biosynthesis genes: nadR (NYR30_13210).
Succinate semialdehyde => Succinate. Succinate semialdehyde + NAD+ + H2O <=> Succinate + NADH + H+ (R00713, EC 1.2.1.16). Catalysed by succinate-semialdehyde dehydrogenase / glutarate-semialdehyde dehydrogenase: NYR30_10255.
Succinate semialdehyde => Succinate. Succinate semialdehyde + NADP+ + H2O <=> Succinate + NADPH + H+ (R00714, EC 1.2.1.16, 1.2.1.79). Catalysed by succinate-semialdehyde dehydrogenase / glutarate-semialdehyde dehydrogenase: NYR30_10255.
Nicotinate D-ribonucleotide => Nicotinate D-ribonucleoside. Nicotinate D-ribonucleotide + H2O <=> Nicotinate D-ribonucleoside + Orthophosphate (R03346, EC 3.1.3.5). Catalysed by 5'/3'-nucleotidase: surE (NYR30_12395); 5'-nucleotidase / UDP-sugar diphosphatase: ushA (NYR30_11035).
Nicotinate D-ribonucleoside <=> Nicotinate. Nicotinate D-ribonucleoside + Orthophosphate <=> Nicotinate + alpha-D-Ribose 1-phosphate + H+ (R02295, EC 2.4.2.1). Catalysed by purine-nucleoside phosphorylase: deoD (NYR30_01915).
Deamino-NAD+ => Nicotinate D-ribonucleotide. Deamino-NAD+ + H2O <=> AMP + Nicotinate D-ribonucleotide (R03004, EC 3.6.1.22, 3.6.1.9). Catalysed by NAD+ diphosphatase: nudC (NYR30_01210); nucleoside triphosphate diphosphatase: mazG (NYR30_10830).
NAD+ => Nicotinamide D-ribonucleotide. NAD+ + H2O <=> AMP + Nicotinamide D-ribonucleotide (R00103, EC 3.6.1.22, 3.6.1.9). Catalysed by NAD+ diphosphatase: nudC; nucleoside triphosphate diphosphatase: mazG.
Nicotinamide D-ribonucleotide <=> NAD+. ATP + Nicotinamide D-ribonucleotide <=> Diphosphate + NAD+ (R00137, EC 2.7.7.1). Catalysed by HTH-type transcriptional regulator, transcriptional repressor of NAD biosynthesis genes: nadR.
NAD+ => NADP+. ATP + NAD+ <=> ADP + NADP+ (R00104, EC 2.7.1.23). Catalysed by NAD+ kinase: NYR30_05945.
NAD+ => Nicotinamide. NAD+ + Histone N6-acetyl-L-lysine + H2O <=> Nicotinamide + Histone-L-lysine + O-Acetyl-ADP-ribose + H+ (R10633, EC 2.3.1.286). Catalysed by NAD-dependent protein deacetylase/lipoamidase: NYR30_08725.
NAD+ => Nicotinamide. NAD+ + Protein N6-acetyl-L-lysine + H2O <=> Nicotinamide + Protein lysine + O-Acetyl-ADP-ribose + H+ (R10634, EC 2.3.1.286). Catalysed by NAD-dependent protein deacetylase/lipoamidase: NYR30_08725.
NAD+ <=> NADP+. NADPH + NAD+ + H+ <=> NADP+ + NADH + H+ (R13176, EC 7.1.1.1). Catalysed by proton-translocating NAD(P)+ transhydrogenase subunit alpha: pntA (NYR30_08910); proton-translocating NAD(P)+ transhydrogenase subunit beta: pntB (NYR30_08905).
Nicotinamide D-ribonucleotide <=> Nicotinamide. Nicotinamide D-ribonucleotide + Diphosphate <=> Nicotinamide + 5-Phospho-alpha-D-ribose 1-diphosphate (R01271, EC 2.4.2.12). Catalysed by nicotinamide phosphoribosyltransferase: NYR30_09550.
Nicotinamide D-ribonucleotide => Nicotinamide-beta-riboside. Nicotinamide D-ribonucleotide + H2O <=> Nicotinamide-beta-riboside + Orthophosphate (R02323, EC 3.1.3.5). Catalysed by 5'/3'-nucleotidase: surE; 5'-nucleotidase / UDP-sugar diphosphatase: ushA.
Nicotinamide-beta-riboside <=> Nicotinamide. Nicotinamide-beta-riboside + Orthophosphate <=> Nicotinamide + alpha-D-Ribose 1-phosphate (R02294, EC 2.4.2.1). Catalysed by purine-nucleoside phosphorylase: deoD.
Nicotinamide-beta-riboside => Nicotinamide D-ribonucleotide. ATP + Nicotinamide-beta-riboside <=> ADP + Nicotinamide D-ribonucleotide (R02324, EC 2.7.1.22). Catalysed by HTH-type transcriptional regulator, transcriptional repressor of NAD biosynthesis genes: nadR.
